Protein translocation > nucleus > nucleocytoplasmic transport > nuclear pore complex (NPC) > cytoplasmic filaments > nucleoporin (NUP214)
Cardamine hirsuta, MapMan bin assignment (PLAZA 5.0)

Identifier: 23.5.1.1.7.1
Parent bin: Protein translocation > nucleus > nucleocytoplasmic transport > nuclear pore complex (NPC) > cytoplasmic filaments

Genes assigned to this bin (1):
- CARHR045230
